EMBL GEMs Phaeospirillum molischianum DSM 120: Transport
Organism: Phaeospirillum molischianum DSM 120
42 reactions and 39 genes.
The model file names no subsystems; reactions are grouped by the subsystem or pathway that their identifiers have in BiGG, VMH, KEGG or MetaCyc, so a group may be only a fragment of its pathway.

1. 2 Phosphoglycolate transport inout via proton symport (2PGLYCt6)
   H+ [extracellular space] + 2-Phosphoglycolate [extracellular space] ⇌ 2-Phosphoglycolate [cytosol] + H+ [cytosol]

2. Calcium transport inout via proton antiporter (CAt4)
   Calcium [cytosol] + H+ [extracellular space] ⇌ H+ [cytosol] + Calcium [extracellular space]

3. Cadmium transport out via ABC system (CD2abc1), EC 3.6.3.46
   ATP [cytosol] + Cadmium [cytosol] + H2O [cytosol] → ADP [cytosol] + H+ [cytosol] + Phosphate [cytosol] + Cadmium [extracellular space]
   Genes: WP_002729171.1

4. Cadminum transport out via antiport (CD2t4)
   Cadmium [cytosol] + H+ [extracellular space] + Potassium [extracellular space] → H+ [cytosol] + Potassium [cytosol] + Cadmium [extracellular space]
   Genes: WP_002729586.1

5. Chromate transport out via proton antiport (CRO4t3)
   H+ [extracellular space] + Chromate [cytosol] → H+ [cytosol] + Chromate [extracellular space]

6. Copper export via ATPase (Cut1), EC 3.6.3.4
   ATP [cytosol] + Cu2+ [cytosol] + H2O [cytosol] → ADP [cytosol] + H+ [cytosol] + Phosphate [cytosol] + Cu2+ [extracellular space]
   Genes: WP_002727722.1

7. Cytidine transport in via proton symport (CYTDt2)
   Cytidine [extracellular space] + H+ [extracellular space] → Cytidine [cytosol] + H+ [cytosol]
   Genes: WP_002730224.1

8. Diacetyl transport out via proton antiport (DACTt3)
   H+ [extracellular space] + Diacetyl [cytosol] → H+ [cytosol] + Diacetyl [extracellular space]

9. Iron (II) transport via ABC system (FE2abc)
   ATP [cytosol] + H2O [cytosol] + Fe2+ [extracellular space] → ADP [cytosol] + Fe2+ [cytosol] + H+ [cytosol] + Phosphate [cytosol]
   Genes: WP_002725870.1 or WP_002728302.1 or WP_002729643.1 or (WP_002728104.1 and WP_040566450.1) or (WP_002728302.1 and WP_040566069.1)

10. Iron (III) transport via ABC system (FE3abc), EC 3.6.3.30
   ATP [cytosol] + H2O [cytosol] + Fe3+ [extracellular space] → ADP [cytosol] + Fe3+ [cytosol] + H+ [cytosol] + Phosphate [cytosol]
   Genes: WP_002728104.1 and WP_040566450.1

11. D-fructose transport via PEP:Pyr PTS (FRUpts)
   Phosphoenolpyruvate [cytosol] + D-Fructose [extracellular space] → D-Fructose 1-phosphate [cytosol] + Pyruvate [cytosol]
   Genes: WP_002730231.1 or (WP_002726522.1 and WP_002726523.1 and WP_002730231.1)

12. D galactose transport in via proton symport (GALt2)
   D-Galactose [extracellular space] + H+ [extracellular space] → D-Galactose [cytosol] + H+ [cytosol]
   Genes: WP_002729875.1

13. Glycine betaine transport via proton symport, reversible (GLYBt2r)
   Glycine betaine [extracellular space] + H+ [extracellular space] ⇌ Glycine betaine [cytosol] + H+ [cytosol]

14. Hexadecanoate transport via proton symport (HDCAt2pp)
   H+ [periplasm] + Hexadecanoate (n-C16:0) [periplasm] → H+ [cytosol] + Hexadecanoate (n-C16:0) [cytosol]
   Genes: WP_002728576.1 or WP_002729899.1

15. Mercury transport (HGt)
   Hg2+ [extracellular space] ⇌ Hg2+ [cytosol]

16. Ydroxyphenylacetate transport in via proton symporter (HPACt2r)
   H+ [extracellular space] + 4-Hydroxyphenylacetate [extracellular space] ⇌ H+ [cytosol] + 4-Hydroxyphenylacetate [cytosol]

17. Indoleacetaldehyde transport  extracellular (ID3ACALDt)
   Indole 3 acetaldehyde [cytosol] ⇌ Indole 3 acetaldehyde [extracellular space]

18. Potassium ABC transporter (Kabc), EC 3.6.3.12
   ATP [cytosol] + H2O [cytosol] + Potassium [extracellular space] → ADP [cytosol] + H+ [cytosol] + Potassium [cytosol] + Phosphate [cytosol]
   Genes: WP_002730099.1 and WP_002730100.1 and WP_002730101.1

19. Lactose transport via PEP:Pyr PTS (LACpts)
   Phosphoenolpyruvate [cytosol] + Lactose [extracellular space] → Pyruvate [cytosol] + Lactose-6-phosphate [cytosol]

20. L lysine transport out via proton antiport reversible (LYSt3r)
   L-Lysine [cytosol] + H+ [extracellular space] → H+ [cytosol] + L-Lysine [extracellular space]
   Genes: WP_002731192.1

21. Maltose transport via ABC system (MALTabc), EC 3.6.3.19
   ATP [cytosol] + H2O [cytosol] + Maltose [extracellular space] → ADP [cytosol] + H+ [cytosol] + Maltose [cytosol] + Phosphate [cytosol]

22. Malate transport via diffusion (periplasm to cytosol) (MALtpp)
   H+ [periplasm] + L-Malate [periplasm] ⇌ H+ [cytosol] + L-Malate [cytosol]

23. MAN1P transport inout via proton symport (MAN1Pt6)
   H+ [extracellular space] + D-Mannose 1-phosphate [extracellular space] ⇌ H+ [cytosol] + D-Mannose 1-phosphate [cytosol]

24. L-methionine transport via ABC system (METabc)
   ATP [cytosol] + H2O [cytosol] + L-Methionine [extracellular space] → ADP [cytosol] + H+ [cytosol] + L-Methionine [cytosol] + Phosphate [cytosol]
   Genes: WP_002726337.1 and WP_002729343.1 and WP_002729345.1

25. Magnesium transport via ABC system (MG2abc), EC 3.6.3.2
   ATP [cytosol] + H2O [cytosol] + Magnesium [extracellular space] → ADP [cytosol] + H+ [cytosol] + Magnesium [cytosol] + Phosphate [cytosol]
   Genes: WP_002726790.1

26. Magnesium transport in/out via permease (no H+) (MGt5)
   Magnesium [extracellular space] → Magnesium [cytosol]
   Genes: WP_002729943.1

27. Manganese transport in via proton symport (MNt2)
   H+ [extracellular space] + Mn2+ [extracellular space] → H+ [cytosol] + Mn2+ [cytosol]
   Genes: WP_002728521.1

28. Molybdate transport via ABC system (MOBDabc), EC 3.6.3.29
   ATP [cytosol] + H2O [cytosol] + Molybdate [extracellular space] → ADP [cytosol] + H+ [cytosol] + Molybdate [cytosol] + Phosphate [cytosol]
   Genes: WP_002727720.1

29. Sodium proton antiporter (H:NA is 2) (NAt3_2)
   Sodium [cytosol] + 2 H+ [extracellular space] → 2 H+ [cytosol] + Sodium [extracellular space]
   Genes: WP_002731004.1

30. Nickel transport via ABC system (NIabc), EC 3.6.3.24
   ATP [cytosol] + H2O [cytosol] + Nickel [extracellular space] → ADP [cytosol] + H+ [cytosol] + Nickel [cytosol] + Phosphate [cytosol]
   Genes: WP_002725323.1

31. O-antigen unit (O5) translocase (OAO5t3pp)
   H+ [periplasm] + Undecaprenyl diphosphate galactose-rhamnose-mannose-abequose-acetyl [cytosol] → H+ [cytosol] + Undecaprenyl diphosphate galactose-rhamnose-mannose-abequose-acetyl [periplasm]

32. O-antigen unit (O5) translocase (OAO5t3ex)
   Undecaprenyl diphosphate galactose-rhamnose-mannose-abequose-acetyl [periplasm] → Undecaprenyl diphosphate galactose-rhamnose-mannose-abequose-acetyl [extracellular space]

33. Pdima translocase (PDIMAT)
   Phthiocerol dimycocerosate A (Mtb) [cytosol] → Phthiocerol dimycocerosate A (Mtb) [extracellular space]

34. Phosphate transport via ABC system (PIabc), EC 3.6.3.27
   ATP [cytosol] + H2O [cytosol] + Phosphate [extracellular space] → ADP [cytosol] + H+ [cytosol] + 2 Phosphate [cytosol]
   Genes: WP_002726104.1 or WP_002729144.1

35. Putrescine transport via ABC system (PTRCabc), EC 3.6.3.31
   ATP [cytosol] + H2O [cytosol] + Putrescine [extracellular space] → ADP [cytosol] + H+ [cytosol] + Phosphate [cytosol] + Putrescine [cytosol]
   Genes: WP_002727648.1 and WP_002727649.1 and WP_002727650.1 and WP_002727651.1

36. QUINtex
   Quinate [extracellular space] ⇌ Quinate [periplasm]
   Genes: WP_002730909.1

37. Sulfur diffusion (St)
   Sulfur [extracellular space] ⇌ Sulfur [cytosol]
   Genes: none (spontaneous)

38. Thymidine transport in via proton symport (THMDt2)
   H+ [extracellular space] + Thymidine [extracellular space] → H+ [cytosol] + Thymidine [cytosol]
   Genes: WP_002730224.1

39. Trehalose transport via PEP:Pyr PTS (TREpts), EC 2.7.1.69
   Phosphoenolpyruvate [cytosol] + Trehalose [extracellular space] → Pyruvate [cytosol] + Alpha,alpha'-Trehalose 6-phosphate [cytosol]

40. Zinc transport out via antiport (ZN2t4)
   Zinc [cytosol] + H+ [extracellular space] + Potassium [extracellular space] → H+ [cytosol] + Potassium [cytosol] + Zinc [extracellular space]
   Genes: WP_002729586.1

41. Cobalt transport via ABC system (COabc)
   ATP [cytosol] + H2O [cytosol] + Co2+ [extracellular space] → ADP [cytosol] + Co2+ [cytosol] + H+ [cytosol] + Phosphate [cytosol]
   Genes: WP_002730266.1 and WP_002730268.1 and WP_040567308.1

42. Cobalt (Co+2) transport via diffusion (extracellular to cytoplasm) (COBALTt5)
   Co2+ [cytosol] ⇌ Co2+ [extracellular space]
   Genes: WP_002729943.1

Genes: WP_002729171.1, WP_002729586.1, WP_002730266.1, WP_002730268.1, WP_040567308.1, WP_002729943.1, WP_002727722.1, WP_002730224.1, WP_002725870.1, WP_002728302.1, WP_002729643.1, WP_002728104.1, WP_040566450.1, WP_040566069.1, WP_002730231.1, WP_002726522.1, WP_002726523.1, WP_002729875.1, WP_002728576.1, WP_002729899.1, WP_002730099.1, WP_002730100.1, WP_002730101.1, WP_002731192.1, WP_002726337.1, WP_002729343.1, WP_002729345.1, WP_002726790.1, WP_002728521.1, WP_002727720.1, WP_002731004.1, WP_002725323.1, WP_002726104.1, WP_002729144.1, WP_002727648.1, WP_002727649.1, WP_002727650.1, WP_002727651.1, WP_002730909.1